RNA processing > organelle machinery > pre-mRNA splicing > mitochondrial RNA splicing > splicing factor (MTL1)
Erigeron canadensis, MapMan bin assignment (PLAZA 5.0)

Identifier: 16.11.4.2.5
Parent bin: RNA processing > organelle machinery > pre-mRNA splicing > mitochondrial RNA splicing

Genes assigned to this bin (1):
- ECA248G3231
